Biosynthesis of various plant secondary metabolites - Tuanshanicoccus yangjingiae
KEGG pathway tya00999
Organism: Tuanshanicoccus yangjingiae (Prokaryotes > Bacteria > Bacilli > Tuanshanicoccus)
Genes are placed on KEGG's reference pathway by orthology. The organism may not use every step.
Only part of this genome's gene assignments is listed here.
Class: Metabolism > Biosynthesis of other secondary metabolites

## Reactions
* cis-beta-D-Glucosyl-2-hydroxycinnamate => cis-2-Hydroxycinnamate. cis-beta-D-Glucosyl-2-hydroxycinnamate + H2O <=> cis-2-Hydroxycinnamate + D-Glucose (R04998, EC 3.2.1.21). Catalysed by beta-glucosidase: JDW14_04985.
